2841596.3 (emmamglass/ProbioticsAndWomensHealth): Sulfur metabolism
Organism: Hallella faecis
3 reactions and 2 genes.
The model file names no subsystems; reactions are grouped by the subsystem or pathway that their identifiers have in BiGG, VMH, KEGG or MetaCyc, so a group may be only a fragment of its pathway.
The model names genes by KEGG entries, such as fbt:D770_25965. These are probably homologs, not this organism's own genes.

- HCN + H2S2O3 <-> Thiocyanate + H+ + Sulfite in the cytosol. thiosulfate:cyanide sulfurtranserase (EC 2.8.1.1), encoded by fbt:D770_25965.
- H2O + 3-phosphoadenylylsulfate -> Phosphate + APS in the cytosol. 3'-Phospho-5'-Adenylyl Sulfate 3'-Phosphohydrolase (EC 3.1.3.7), encoded by pdt:Prede_0472.
- H2O + Homocysteine -> NH3 + H+ + 2-Oxobutyrate + H2S in the cytosol. L-Homocysteine Hydrogen-Sulfide-Lyase (Deaminating; 2-Oxobutanoate-Forming) (EC 4.4.1.2), no gene assigned.

Genes: fbt:D770_25965, pdt:Prede_0472